206043.3 (emmamglass/ProbioticsAndWomensHealth): Methane metabolism
Organism: Actinomyces oricola
7 reactions and 12 genes.
The model file names no subsystems; reactions are grouped by the subsystem or pathway that their identifiers have in BiGG, VMH, KEGG or MetaCyc, so a group may be only a fragment of its pathway.
Identifiers like fnc:HMPREF0946_01282 are KEGG genes, often of other species, which seem to stand in for this genome's matching genes.

- H4MPT + L-Serine <-> 5,10-Methylenetetrahydromethanopterin + H2O + Glycine in the cytosol. 5,10-methylenetetrahydromethanopterin:glycine hydroxymethyltransferase (EC 2.1.2.-, 2.1.2.1), encoded by fnc:HMPREF0946_01282 or actz:CWT12_03225.
- Glycerone-phosphate + Glyceraldehyde3-phosphate <-> D-fructose-1,6-bisphosphate in the cytosol. Fructose-Bisphosphate Aldolase, Putative (EC 4.1.2.13), encoded by actz:CWT12_02185 or ahw:NCTC11636_01603 or acto:C3V41_11270.
- ATP + D-fructose-6-phosphate <-> ADP + H+ + D-fructose-1,6-bisphosphate in the cytosol. Phosphofructokinase (EC 2.7.1.11), encoded by ahw:NCTC11636_00368 or acq:AM609_09215.
- 7,8-didemethyl-8-hydroxy-5-deazariboflavin + lactyl-(2)-diphospho-(5')-guanosine -> 10-[(2S,3S,4R)-5-{[(1S)-1-carboxylatoethyl phosphonato]oxy}-2,3,4-trihydroxypentyl]-8-hydroxy- 2,4-dioxo-2H,3H,4H,10H-pyrimido[4,5-b]quinolin-3-ide + H+ + GMP in the cytosol. (2S)-Lactyl-2-Diphospho-5'-Guanosine:7,8-Didemethyl-8-Hydroxy-5-Deazariboflavin Lactylphosphotransferase (EC 2.7.8.28), encoded by nbv:T478_0979.
- CO2 + 3 H+ + Reducedferredoxin <-> CO + H2O + Oxidizedferredoxin in the cytosol. carbon-monoxide,water:ferredoxin oxidoreductase (EC 1.2.7.4), encoded by cthm:CFE_0172.
- CoM-S-S-CoB + Dihydromethanophenazine <-> HTP + Methanophenazine + CoM in the cytosol. Coenzyme B:coenzyme M:methanophenazine oxidoreductase (EC 1.8.98.1), encoded by arac:E0W69_001825.
- NADP + Formate -> NADPH + CO2 in the cytosol. Formate dehydrogenase (NADP+) (EC 1.17.1.10, 1.2.1.43), encoded by gpi:GPICK_13835 or mca:MCA0770.

Genes: fnc:HMPREF0946_01282, actz:CWT12_03225, actz:CWT12_02185, ahw:NCTC11636_01603, acto:C3V41_11270, nbv:T478_0979, cthm:CFE_0172, arac:E0W69_001825, gpi:GPICK_13835, mca:MCA0770, ahw:NCTC11636_00368, acq:AM609_09215